Metabolic network rhea_BACTN of Bacteroides thetaiotaomicron (strain ATCC 29148 / DSM 2079 / JCM 5827 / CCUG 10774 / NCTC 10582 / VPI-5482 / E50): one group of reactions.

- phosphoglycerate mutase (2,3-diphosphoglycerate-dependent): (2R)-2-phosphoglycerate <=> (2R)-3-phosphoglycerate [generic compartment 1]. Genes: BT_1105 or BT_1660 or BT_3419
- tRNA pseudouridine(38-40) synthase: uridine(38/39/40) in tRNA <=> pseudouridine(38/39/40) in tRNA [generic compartment 1]. Genes: BT_4237
- tRNA pseudouridine(55) synthase: uridine(55) in tRNA <=> pseudouridine(55) in tRNA [generic compartment 1]. Genes: BT_3213

Group: Isomerases: intramolecular transferases (EC 5.4)
